Cobalamin transport and metabolism - Thalassospira indica
KEGG pathway tii04980
Organism: Thalassospira indica (Prokaryotes > Bacteria > Alphaproteobacteria > Thalassospira)
Projected from a reference pathway through KEGG orthologs, so not all of it need apply to this organism.
Only part of this genome's gene assignments is listed here.
Class: Organismal Systems > Digestive system

Interactions and regulation (reference wiring, genes placed by orthology)
DY252_04150 [MMAB] activates Cob(II)alamin by binding.
Cobamide coenzyme activates DY252_03675 [MUT]/DY252_03680 [MUT].
Cobamide coenzyme binds meaB.
meaB binds DY252_03675 [MUT]/DY252_03680 [MUT].

Genes
DY252_06320: 5-methyltetrahydrofolate--homocysteine methyltransferase [K00548; EC 2.1.1.13]
DY252_06325: methionine synthase [K00548; EC 2.1.1.13]
DY252_04150: cob(I)yrinic acid a,c-diamide adenosyltransferase [K00798; EC 2.5.1.17]
DY252_03675: methylmalonyl-CoA mutase [K01847; EC 5.4.99.2]
DY252_03680: methylmalonyl-CoA mutase [K01847; EC 5.4.99.2]
meaB (DY252_03670): GTPase [K07588; EC 3.6.5.-]
